Pathway: Citrate cycle (TCA cycle) - Streptomyces griseus
KEGG pathway sgr00020
Organism: Streptomyces griseus (Prokaryotes > Bacteria > Actinomycetota > Streptomyces)
Derived from the reference map by orthology, which does not show that the pathway is active here.
Class: Metabolism > Carbohydrate metabolism

Citrate cycle (TCA cycle, Krebs cycle) (module M00009, complete in this genome)
1) Acetyl-CoA + Oxaloacetate <=> Citrate. Citrate + CoA <=> Acetyl-CoA + H2O + Oxaloacetate (R00351, EC 2.3.3.1). Catalysed by citrate synthase: SGR_1691, SGR_1692, SGR_3076, SGR_4826.
2) Citrate <=> Isocitrate. Citrate <=> cis-Aconitate + H2O (R01325, EC 4.2.1.3). Catalysed by aconitate hydratase: SGR_1506. Then: Isocitrate <=> cis-Aconitate + H2O (R01900, EC 4.2.1.3). Catalysed by aconitate hydratase: SGR_1506. Alternatively: Citrate <=> Isocitrate (R01324, EC 4.2.1.3). Catalysed by aconitate hydratase: SGR_1506.
3) Isocitrate => 2-Oxoglutarate. Isocitrate + NADP+ <=> Oxalosuccinate + NADPH + H+ (R01899, EC 1.1.1.42). Catalysed by isocitrate dehydrogenase: SGR_1224. Then: Oxalosuccinate <=> 2-Oxoglutarate + CO2 (R00268, EC 1.1.1.42). Catalysed by isocitrate dehydrogenase: SGR_1224. Alternatively: Isocitrate + NADP+ <=> 2-Oxoglutarate + CO2 + NADPH + H+ (R00267, EC 1.1.1.42). Catalysed by isocitrate dehydrogenase: SGR_1224.
4) 2-Oxoglutarate + Enzyme N6-(lipoyl)lysine => [Dihydrolipoyllysine-residue succinyltransferase] S-succinyldihydrolipoyllysine. 2-Oxoglutarate + Thiamin diphosphate <=> 3-Carboxy-1-hydroxypropyl-ThPP + CO2 (R00621, EC 1.2.4.2). Catalysed by multifunctional 2-oxoglutarate metabolism enzyme: SGR_2226. Then: 3-Carboxy-1-hydroxypropyl-ThPP + Enzyme N6-(lipoyl)lysine <=> [Dihydrolipoyllysine-residue succinyltransferase] S-succinyldihydrolipoyllysine + Thiamin diphosphate (R03316, EC 1.2.4.2). Catalysed by multifunctional 2-oxoglutarate metabolism enzyme: SGR_2226. Alternatively: 2-Oxoglutarate + Enzyme N6-(lipoyl)lysine <=> [Dihydrolipoyllysine-residue succinyltransferase] S-succinyldihydrolipoyllysine + CO2 (R01700, EC 1.2.4.2). Catalysed by multifunctional 2-oxoglutarate metabolism enzyme: SGR_2226.
5) [Dihydrolipoyllysine-residue succinyltransferase] S-succinyldihydrolipoyllysine <=> Succinyl-CoA + Enzyme N6-(dihydrolipoyl)lysine. Succinyl-CoA + Enzyme N6-(dihydrolipoyl)lysine <=> CoA + [Dihydrolipoyllysine-residue succinyltransferase] S-succinyldihydrolipoyllysine (R02570, EC 2.3.1.61). Catalysed by multifunctional 2-oxoglutarate metabolism enzyme: SGR_2226.
6) Enzyme N6-(dihydrolipoyl)lysine <=> Enzyme N6-(lipoyl)lysine. Enzyme N6-(dihydrolipoyl)lysine + NAD+ <=> Enzyme N6-(lipoyl)lysine + NADH + H+ (R07618, EC 1.8.1.4). Catalysed by dihydrolipoyl dehydrogenase: SGR_5330.
- Alternative to steps 4-5: 2-Oxoglutarate <=> Succinyl-CoA. 2 Reduced ferredoxin + Succinyl-CoA + CO2 + 2 H+ <=> 2 Oxidized ferredoxin + 2-Oxoglutarate + CoA (R01197, EC 1.2.7.11, 1.2.7.3). Catalysed by 2-oxoglutarate/2-oxoacid ferredoxin oxidoreductase subunit alpha: SGR_2929; 2-oxoglutarate/2-oxoacid ferredoxin oxidoreductase subunit beta: SGR_2930.
7) Succinyl-CoA <=> Succinate. ATP + Succinate + CoA <=> ADP + Orthophosphate + Succinyl-CoA (R00405, EC 6.2.1.5). Catalysed by succinyl-CoA synthetase alpha subunit: SGR_2722; succinyl-CoA synthetase beta subunit: SGR_2723.
8) Succinate <=> Fumarate. Quinone + Succinate <=> Hydroquinone + Fumarate (R02164, EC 1.3.5.1). Catalysed by succinate dehydrogenase flavoprotein subunit: SGR_2689, SGR_706; succinate dehydrogenase iron-sulfur subunit: SGR_2690, SGR_705; succinate dehydrogenase cytochrome b subunit: SGR_2687, SGR_707; succinate dehydrogenase membrane anchor subunit: SGR_2688.
9) Fumarate <=> (S)-Malate. (S)-Malate <=> Fumarate + H2O (R01082, EC 4.2.1.2). Catalysed by fumarate hydratase, class I: SGR_2481; fumarate hydratase, class II: SGR_2491.
10) (S)-Malate <=> Oxaloacetate. (S)-Malate + NAD+ <=> Oxaloacetate + NADH + H+ (R00342, EC 1.1.1.37). Catalysed by malate dehydrogenase: SGR_2711.

Pyruvate oxidation, pyruvate => acetyl-CoA (module M00307, complete in this genome)
1) Pyruvate + Thiamin diphosphate => 2-(alpha-Hydroxyethyl)thiamine diphosphate. Pyruvate + Thiamin diphosphate <=> 2-(alpha-Hydroxyethyl)thiamine diphosphate + CO2 (R00014, EC 1.2.4.1). Catalysed by pyruvate dehydrogenase E1 component: SGR_5130, SGR_5327.
2) 2-(alpha-Hydroxyethyl)thiamine diphosphate + Enzyme N6-(lipoyl)lysine <=> [Dihydrolipoyllysine-residue acetyltransferase] S-acetyldihydrolipoyllysine + Thiamin diphosphate (R03270, EC 1.2.4.1). Catalysed by pyruvate dehydrogenase E1 component: SGR_5130, SGR_5327.
3) [Dihydrolipoyllysine-residue acetyltransferase] S-acetyldihydrolipoyllysine <=> Acetyl-CoA + Enzyme N6-(dihydrolipoyl)lysine. Acetyl-CoA + Enzyme N6-(dihydrolipoyl)lysine <=> CoA + [Dihydrolipoyllysine-residue acetyltransferase] S-acetyldihydrolipoyllysine (R02569, EC 2.3.1.12). Catalysed by pyruvate dehydrogenase E2 component (dihydrolipoyllysine-residue acetyltransferase): SGR_5329.
- Alternative to steps 1-3: Pyruvate => Acetyl-CoA. Pyruvate + CoA + NAD+ <=> Acetyl-CoA + CO2 + NADH + H+ (R00209, EC 1.2.1.104). Catalysed by pyruvate dehydrogenase E1 component: SGR_5130, SGR_5327; dihydrolipoyl dehydrogenase: SGR_5330; pyruvate dehydrogenase E2 component (dihydrolipoyllysine-residue acetyltransferase): SGR_5329. Alternatively: 2 Reduced ferredoxin + Acetyl-CoA + CO2 + 2 H+ <=> 2 Oxidized ferredoxin + Pyruvate + CoA (R01196, EC 1.2.7.11). Catalysed by 2-oxoglutarate/2-oxoacid ferredoxin oxidoreductase subunit alpha: SGR_2929; 2-oxoglutarate/2-oxoacid ferredoxin oxidoreductase subunit beta: SGR_2930.
4) Enzyme N6-(dihydrolipoyl)lysine <=> Enzyme N6-(lipoyl)lysine. Reaction R07618 (SGR_5330), as in step 6 of module M00009.

Further reactions
- Oxaloacetate => Phosphoenolpyruvate. GTP + Oxaloacetate <=> GDP + Phosphoenolpyruvate + CO2 (R00431, EC 4.1.1.32). Catalysed by phosphoenolpyruvate carboxykinase (GTP): SGR_2556.
- Oxaloacetate => Phosphoenolpyruvate. ITP + Oxaloacetate <=> IDP + Phosphoenolpyruvate + CO2 (R00726, EC 4.1.1.32). Catalysed by phosphoenolpyruvate carboxykinase (GTP): SGR_2556.

Modules complete in this genome
- Citrate cycle, first carbon oxidation, oxaloacetate => 2-oxoglutarate (M00010)
- Citrate cycle, second carbon oxidation, 2-oxoglutarate => oxaloacetate (M00011)
- Gluconeogenesis, oxaloacetate => fructose-6P (M00003)
- Citrate cycle (TCA cycle, Krebs cycle) (M00009)
- Pyruvate oxidation, pyruvate => acetyl-CoA (M00307)
